A KEGG organism pathway
Organism: Streptococcus cristatus (Prokaryotes > Bacteria > Bacilli > Streptococcus)
Genes are placed on KEGG's reference pathway by orthology. The organism may not use every step.

[Genes]
- ddl (I872_02215): D-alanyl-alanine synthetase A [K01921; EC 6.3.2.4]
- alr (I872_01640): alanine racemase [K01775; EC 5.1.1.1]
- I872_02220: UDP-N-acetylmuramoyl-tripeptide--D-alanyl-D-alanine ligase [K01929; EC 6.3.2.10]
- mraY (I872_06340): phospho-N-acetylmuramoyl-pentapeptide-transferase [K01000; EC 2.7.8.13]
- murG (I872_07360): undecaprenyldiphospho-muramoylpentapeptide beta-N-acetylglucosaminyltransferase [K02563; EC 2.4.1.227]
- I872_05980: D-alanyl-D-alanine carboxypeptidase [K07260; EC 3.4.17.14]
- I872_07840: D-alanyl-D-alanine carboxypeptidase [K07260; EC 3.4.17.14]

The pathway described above: Vancomycin resistance - Streptococcus cristatus
KEGG pathway soi01502
Class: Human Diseases > Drug resistance: antimicrobial
